Aminoacyl-tRNA biosynthesis - Vreelandella olivaria
KEGG pathway hol00970
Organism: Vreelandella olivaria (Prokaryotes > Bacteria > other Gammaproteobacteria > Vreelandella)
Genes are placed on KEGG's reference pathway by orthology. The organism may not use every step.
Class: Genetic Information Processing > Translation

Reactions:
* L-Tyrosine => L-Tyrosyl-tRNA(Tyr). ATP + L-Tyrosine + tRNA(Tyr) <=> AMP + Diphosphate + L-Tyrosyl-tRNA(Tyr) (R02918, EC 6.1.1.1). Catalysed by tyrosyl-tRNA synthetase: tyrS2 (HORIV_05200).
* L-Alanine => L-Alanyl-tRNA. ATP + L-Alanine + tRNA(Ala) <=> AMP + Diphosphate + L-Alanyl-tRNA (R03038, EC 6.1.1.7). Catalysed by alanyl-tRNA synthetase: HORIV_11040.
* L-Arginine => L-Arginyl-tRNA(Arg). ATP + L-Arginine + tRNA(Arg) <=> AMP + Diphosphate + L-Arginyl-tRNA(Arg) (R03646, EC 6.1.1.19). Catalysed by arginyl-tRNA synthetase: argS (HORIV_55520).
* L-Asparaginyl-tRNA(Asn) => L-Aspartyl-tRNA(Asn). L-Asparaginyl-tRNA(Asn) + L-Glutamate + Orthophosphate + ADP <=> L-Aspartyl-tRNA(Asn) + L-Glutamine + ATP + H2O (R04212, EC 6.3.5.6). Catalysed by aspartyl-tRNA(Asn)/glutamyl-tRNA(Gln) amidotransferase subunit A: HORIV_29280, HORIV_29290; aspartyl-tRNA(Asn)/glutamyl-tRNA(Gln) amidotransferase subunit B: gatB (HORIV_25780); aspartyl-tRNA(Asn)/glutamyl-tRNA(Gln) amidotransferase subunit C: gatC (HORIV_25840).
* L-Cysteine => L-Cysteinyl-tRNA(Cys). ATP + L-Cysteine + tRNA(Cys) <=> AMP + Diphosphate + L-Cysteinyl-tRNA(Cys) (R03650, EC 6.1.1.16). Catalysed by cysteinyl-tRNA synthetase: HORIV_33700.
* L-Glutamine => Glutaminyl-tRNA. ATP + L-Glutamine + tRNA(Gln) <=> AMP + Diphosphate + Glutaminyl-tRNA (R03652, EC 6.1.1.18). Catalysed by glutaminyl-tRNA synthetase: glnS (HORIV_33680).
* Glutaminyl-tRNA => L-Glutamyl-tRNA(Gln). Glutaminyl-tRNA + L-Glutamate + Orthophosphate + ADP <=> L-Glutamyl-tRNA(Gln) + L-Glutamine + ATP + H2O (R03905, EC 6.3.5.7). Catalysed by aspartyl-tRNA(Asn)/glutamyl-tRNA(Gln) amidotransferase subunit A: HORIV_29280, HORIV_29290; aspartyl-tRNA(Asn)/glutamyl-tRNA(Gln) amidotransferase subunit B: gatB; aspartyl-tRNA(Asn)/glutamyl-tRNA(Gln) amidotransferase subunit C: gatC.
* Glycine => Glycyl-tRNA(Gly). ATP + Glycine + tRNA(Gly) <=> AMP + Diphosphate + Glycyl-tRNA(Gly) (R03654, EC 6.1.1.14). Catalysed by glycyl-tRNA synthetase alpha chain: HORIV_00140; glycyl-tRNA synthetase beta chain: glyS (HORIV_00120).
* L-Histidine => L-Histidyl-tRNA(His). ATP + L-Histidine + tRNA(His) <=> AMP + Diphosphate + L-Histidyl-tRNA(His) (R03655, EC 6.1.1.21). Catalysed by histidyl-tRNA synthetase: HORIV_09370.
* L-Isoleucine => L-Isoleucyl-tRNA(Ile). ATP + L-Isoleucine + tRNA(Ile) <=> AMP + Diphosphate + L-Isoleucyl-tRNA(Ile) (R03656, EC 6.1.1.5). Catalysed by isoleucyl-tRNA synthetase: HORIV_58450.
* L-Leucine => L-Leucyl-tRNA. ATP + L-Leucine + tRNA(Leu) <=> AMP + Diphosphate + L-Leucyl-tRNA (R03657, EC 6.1.1.4). Catalysed by leucyl-tRNA synthetase: HORIV_38710.
* L-Lysine => L-Lysyl-tRNA. ATP + L-Lysine + tRNA(Lys) <=> AMP + Diphosphate + L-Lysyl-tRNA (R03658, EC 6.1.1.6). Catalysed by lysyl-tRNA synthetase, class II: HORIV_06560.
* L-Methionine => L-Methionyl-tRNA. ATP + L-Methionine + tRNA(Met) <=> AMP + Diphosphate + L-Methionyl-tRNA (R03659, EC 6.1.1.10). Catalysed by methionyl-tRNA synthetase: HORIV_30640.
* L-Phenylalanine => L-Phenylalanyl-tRNA(Phe). ATP + L-Phenylalanine + tRNA(Phe) <=> AMP + Diphosphate + L-Phenylalanyl-tRNA(Phe) (R03660, EC 6.1.1.20). Catalysed by phenylalanyl-tRNA synthetase alpha chain: pheS (HORIV_33480); phenylalanyl-tRNA synthetase beta chain: pheT (HORIV_33510).
* L-Proline => L-Prolyl-tRNA(Pro). ATP + L-Proline + tRNA(Pro) <=> AMP + Diphosphate + L-Prolyl-tRNA(Pro) (R03661, EC 6.1.1.15). Catalysed by prolyl-tRNA synthetase: HORIV_29250, HORIV_29260.
* L-Serine => L-Seryl-tRNA(Ser). ATP + L-Serine + tRNA(Ser) <=> AMP + Diphosphate + L-Seryl-tRNA(Ser) (R03662, EC 6.1.1.11). Catalysed by seryl-tRNA synthetase: serS (HORIV_44280).
* L-Tryptophan => L-Tryptophanyl-tRNA(Trp). ATP + L-Tryptophan + tRNA(Trp) <=> AMP + Diphosphate + L-Tryptophanyl-tRNA(Trp) (R03664, EC 6.1.1.2). Catalysed by tryptophanyl-tRNA synthetase: HORIV_58320.
* L-Valine => L-Valyl-tRNA(Val). ATP + L-Valine + tRNA(Val) <=> AMP + Diphosphate + L-Valyl-tRNA(Val) (R03665, EC 6.1.1.9). Catalysed by valyl-tRNA synthetase: valS (HORIV_07890).
* L-Aspartate => L-Aspartyl-tRNA(Asp). tRNA(Asp) + L-Aspartate + ATP <=> L-Aspartyl-tRNA(Asp) + Diphosphate + AMP (R05577, EC 6.1.1.12). Catalysed by aspartyl-tRNA synthetase: aspS (HORIV_36850).
* L-Glutamate => L-Glutamyl-tRNA(Glu). tRNA(Glu) + L-Glutamate + ATP <=> L-Glutamyl-tRNA(Glu) + Diphosphate + AMP (R05578, EC 6.1.1.17). Catalysed by glutamyl-tRNA synthetase: HORIV_18660.
* L-Serine => L-Seryl-tRNA(Sec). ATP + L-Serine + tRNA(Sec) <=> AMP + Diphosphate + L-Seryl-tRNA(Sec) (R08218, EC 6.1.1.11). Catalysed by seryl-tRNA synthetase: serS.

Other genes on the map:
* HORIV_t00080: tRNA-Ala [K14218]
* HORIV_t00140: tRNA-Ala [K14218]
* HORIV_t00300: tRNA-Ala [K14218]
* HORIV_t00360: tRNA-Ala [K14218]
* HORIV_t00590: tRNA-Arg [K14219]
* HORIV_t00120: tRNA-Arg [K14219]
* HORIV_t00130: tRNA-Arg [K14219]
* HORIV_t00230: tRNA-Arg [K14219]
* HORIV_t00340: tRNA-Arg [K14219]
* HORIV_t00450: tRNA-Asn [K14220]
* HORIV_t00460: tRNA-Asn [K14220]
* HORIV_t00470: tRNA-Asn [K14220]
* HORIV_t00510: tRNA-Asp [K14221]
* HORIV_t00490: tRNA-Asp [K14221]
* HORIV_t00520: tRNA-Asp [K14221]
* HORIV_t00380: tRNA-Cys [K14222]
* HORIV_t00430: tRNA-Gln [K14223]
* HORIV_t00570: tRNA-Gln [K14223]
* HORIV_t00150: tRNA-Glu [K14224]
* HORIV_t00160: tRNA-Glu [K14224]
* HORIV_t00180: tRNA-Glu [K14224]
* HORIV_t00200: tRNA-Glu [K14224]
* HORIV_t00020: tRNA-Gly [K14225]
* HORIV_t00170: tRNA-Gly [K14225]
* HORIV_t00190: tRNA-Gly [K14225]
* HORIV_t00210: tRNA-Gly [K14225]
* HORIV_t00370: tRNA-Gly [K14225]
* HORIV_t00320: tRNA-His [K14226]
* HORIV_t00330: tRNA-His [K14226]
* HORIV_t00070: tRNA-Ile [K14227]
* HORIV_t00290: tRNA-Ile [K14227]
* HORIV_t00400: tRNA-Leu [K14228]
* HORIV_t00390: tRNA-Leu [K14228]
* HORIV_t00250: tRNA-Leu [K14228]
* HORIV_t00100: tRNA-Leu [K14228]
* HORIV_t00410: tRNA-Leu [K14228]
* HORIV_t00420: tRNA-Leu [K14228]
* HORIV_t00540: tRNA-Lys [K14229]
* HORIV_t00550: tRNA-Lys [K14229]
* HORIV_t00090: tRNA-Met [K14230]
* HORIV_t00060: tRNA-Met [K14230]
* HORIV_t00240: tRNA-Met [K14230]
* HORIV_t00440: tRNA-Met [K14230]
* HORIV_t00480: tRNA-Met [K14230]
* HORIV_t00580: tRNA-Phe [K14231]
* HORIV_t00350: tRNA-Pro [K14232]
* HORIV_t00260: tRNA-Pro [K14232]
* HORIV_t00050: tRNA-Pro [K14232]
* HORIV_t00110: tRNA-Ser [K14233]
* HORIV_t00310: tRNA-Ser [K14233]
* HORIV_t00220: tRNA-Ser [K14233]
* HORIV_t00560: tRNA-Thr [K14234]
* HORIV_t00030: tRNA-Thr [K14234]
* HORIV_t00040: tRNA-Trp [K14235]
* HORIV_t00010: tRNA-Tyr [K14236]
* HORIV_t00270: tRNA-Val [K14237]
* HORIV_t00280: tRNA-Val [K14237]
* HORIV_t00500: tRNA-Val [K14237]
* HORIV_t00530: tRNA-Val [K14237]
